A KEGG organism pathway
Organism: Trichosurus vulpecula (common brushtail) (Eukaryotes > Animals > Mammals > other Metatheria)
Projected from a reference pathway through KEGG orthologs, so not all of it need apply to this organism.

Genes:
ACAT1 (118838087): acetyl-CoA acetyltransferase, mitochondrial [K00626; EC 2.3.1.9]
ACAT2 (118856274): acetyl-CoA acetyltransferase, cytosolic [K00626; EC 2.3.1.9]
118839499: phospholipase A2, membrane associated-like [K01047; EC 3.1.1.4]
118839500: basic phospholipase A2-like [K01047; EC 3.1.1.4]
118839501: basic phospholipase A2-like [K01047; EC 3.1.1.4]
PLA2G2F (118839506): group IIF secretory phospholipase A2 [K01047; EC 3.1.1.4]
PLA2G12A (118854116): group XIIA secretory phospholipase A2 [K01047; EC 3.1.1.4]
PLPP3 (118846065): phospholipid phosphatase [K01080; EC 3.1.3.4, 3.1.3.113, 3.1.3.114, 3.1.3.115]
PLPP1 (118851412): phospholipid phosphatase [K01080; EC 3.1.3.4, 3.1.3.113, 3.1.3.114, 3.1.3.115]
PLPP2 (118852682): phospholipid phosphatase [K01080; EC 3.1.3.4, 3.1.3.113, 3.1.3.114, 3.1.3.115]
ABCA1 (118831736): ATP-binding cassette, subfamily A (ABC1), member 1 [K05641]
ABCG5 (118842982): ATP-binding cassette, subfamily G (WHITE), member 5 (sterolin 1) [K05683]
ABCG8 (118843600): ATP-binding cassette, subfamily G (WHITE), member 8 (sterolin 2) [K05684]
CD36 (118851953): CD36 antigen [K06259]
SLC27A4 (118840679): solute carrier family 27 (fatty acid transporter), member 1/4 [K08745; EC 6.2.1.-]
SLC27A1 (118855353): solute carrier family 27 (fatty acid transporter), member 1/4 [K08745; EC 6.2.1.-]
APOA1 (118838961): apolipoprotein A-I [K08757]
APOA4 (118836742): apolipoprotein A-IV [K08760]
DGAT1 (118854316): diacylglycerol O-acyltransferase 1 [K11155; EC 2.3.1.20, 2.3.1.75, 2.3.1.76]
DGAT2 (118836122): diacylglycerol O-acyltransferase 2 [K11160; EC 2.3.1.20, 2.3.1.75]
CEL (118844093): bile salt-stimulated lipase [K12298; EC 3.1.1.3, 3.1.1.13]
118828360: lysophosphatidate acyltransferase [K13509; EC 2.3.1.51]
AGPAT2 (118843048): lysophosphatidate acyltransferase [K13509; EC 2.3.1.51]
AGPAT1 (118856187): lysophosphatidate acyltransferase [K13509; EC 2.3.1.51]
SCARB1 (118850240): scavenger receptor class B, member 1 [K13885]
118828926: pancreatic lipase-related protein 1 [K14074; EC 3.1.1.3]
118829034: pancreatic lipase-related protein 2 [K14075; EC 3.1.1.3]
118828477: lipase member K-like [K14452; EC 3.1.1.3]
118828478: gastric triacylglycerol lipase-like [K14452; EC 3.1.1.3]
GOT2 (118842562): aspartate aminotransferase, mitochondrial [K14455; EC 2.6.1.1]
118855390: aspartate aminotransferase, mitochondrial [K14455; EC 2.6.1.1]
MOGAT3 (118855915): 2-acylglycerol O-acyltransferase 3 [K14456; EC 2.3.1.20, 2.3.1.22]
118839204: 2-acylglycerol O-acyltransferase 2 [K14457; EC 2.3.1.22]
CLPS (118858782): colipase [K14460]
NPC1L1 (118841532): Niemann-Pick C1-like protein 1 [K14461]
APOB (118844584): apolipoprotein B [K14462]
MTTP (118852989): microsomal triglyceride transfer protein large subunit [K14463]

Name of this pathway: Fat digestion and absorption - Trichosurus vulpecula (common brushtail)
KEGG pathway tvp04975
Class: Organismal Systems > Digestive system

Fat is an important energy source from food. More than 95% of dietary fat is long-chain triacylglycerols (TAG), the remaining being phospholipids (4.5%) and sterols. In the small intestine lumen, dietary TAG is hydrolyzed to fatty acids (FA) and monoacylglycerols (MAG) by pancreatic lipase. These products are then emulsified with the help of phospholipids (PL) and bile acids (BA) present in bile to form micelles. Free FAs and MAGs are taken up by the enterocyte where they are rapidly resynthesized in endoplasmic reticulum (ER) to form TAG. PLs from the diet as well as bile - mainly LPA - too are absorbed by the enterocyte and are acylated to form phosphatidic acid (PA), which is also converted into TAG. Absorbed cholesterol (CL) is acylated to cholesterol esters (CE). Within the ER, TAG joins CE and apolipoprotein B (ApoB) to form chylomicrons that enter circulation through the lymph.
